One subsystem of EMBL GEMs Acidipropionibacterium thoenii DSM 20276, a genome-scale metabolic model of Acidipropionibacterium thoenii DSM 20276: 21 reactions and 24 genes.
The model file names no subsystems; reactions are grouped by the subsystem or pathway that their identifiers have in BiGG, VMH, KEGG or MetaCyc, so a group may be only a fragment of its pathway.

reaction | equation | compartment | EC | gene rule | PMID
Adenylosuccinate synthase | L-Aspartate + GTP + IMP → N6-(1,2-Dicarboxyethyl)-AMP + GDP + 2 H+ + Phosphate | cytosol | 6.3.4.4 | WP_027587750.1 | -
Adenylsuccinate lyase | N6-(1,2-Dicarboxyethyl)-AMP ⇌ AMP + Fumarate | cytosol | 4.3.2.2 | WP_027587752.1 | -
Adenylosuccinate lyase | (S)-2-[5-Amino-1-(5-phospho-D-ribosyl)imidazole-4-carboxamido]succinate ⇌ 5-Amino-1-(5-Phospho-D-ribosyl)imidazole-4-carboxamide + Fumarate | cytosol | 4.3.2.2 | WP_027587752.1 | -
Phosphoribosylaminoimidazolecarboxamide formyltransferase | 10-Formyltetrahydrofolate + 5-Amino-1-(5-Phospho-D-ribosyl)imidazole-4-carboxamide ⇌ 5-Formamido-1-(5-phospho-D-ribosyl)imidazole-4-carboxamide + 5,6,7,8-Tetrahydrofolate | cytosol | 2.1.2.3 | WP_027587937.1 | -
IMP cyclohydrolase | H2O + IMP ⇌ 5-Formamido-1-(5-phospho-D-ribosyl)imidazole-4-carboxamide | cytosol | 3.5.4.10 | WP_027587937.1 | -
Phosphoribosylglycinamide formyltransferase | 10-Formyltetrahydrofolate + N1-(5-Phospho-D-ribosyl)glycinamide ⇌ N2-Formyl-N1-(5-phospho-D-ribosyl)glycinamide + H+ + 5,6,7,8-Tetrahydrofolate | cytosol | 2.1.2.2 | WP_027587936.1 | -
Phosphoribosylformylglycinamidine synthase | ATP + N2-Formyl-N1-(5-phospho-D-ribosyl)glycinamide + L-Glutamine + H2O → ADP + 2-(Formamido)-N1-(5-phospho-D-ribosyl)acetamidine + L-Glutamate + H+ + Phosphate | cytosol | 6.3.5.3 | WP_036925353.1 and WP_036925357.1 | -
Phosphoribosylaminoimidazole synthase | ATP + 2-(Formamido)-N1-(5-phospho-D-ribosyl)acetamidine → ADP + 5-amino-1-(5-phospho-D-ribosyl)imidazole + 2 H+ + Phosphate | cytosol | 6.3.3.1 | WP_036925361.1 | -
Aspartate carbamoyltransferase | L-Aspartate + Carbamoyl phosphate → N-Carbamoyl-L-aspartate + H+ + Phosphate | cytosol | 2.1.3.2 | WP_036923868.1 | -
Dihydroorotase | (S)-Dihydroorotate + H2O ⇌ N-Carbamoyl-L-aspartate + H+ | cytosol | 3.5.2.3 | WP_036924238.1 | -
CTP synthase (glutamine) | ATP + L-Glutamine + H2O + UTP → ADP + CTP + L-Glutamate + 2 H+ + Phosphate | cytosol | 6.3.4.2 | WP_027587283.1 | -
Dihydoorotic acid dehydrogenase  irreversible | (S)-Dihydroorotate + O2 → Hydrogen peroxide + Orotate | cytosol | 1.3.99.11 | WP_027586657.1 and WP_084648266.1 | -
Orotate phosphoribosyltransferase | Orotidine 5'-phosphate + Diphosphate ⇌ Orotate + 5-Phospho-alpha-D-ribose 1-diphosphate | cytosol | 2.4.2.10 | WP_027586659.1 | -
Glutamine phosphoribosyldiphosphate amidotransferase | L-Glutamine + H2O + 5-Phospho-alpha-D-ribose 1-diphosphate → L-Glutamate + Diphosphate + 5-Phospho-beta-D-ribosylamine | cytosol | 2.4.2.14 | WP_036924496.1 | -
Phosphoribosylglycinamide synthase | ATP + Glycine + 5-Phospho-beta-D-ribosylamine ⇌ ADP + N1-(5-Phospho-D-ribosyl)glycinamide + H+ + Phosphate | cytosol | 6.3.4.13 | WP_027587751.1 | -
GAR transformylase-T | ATP + Formate + N1-(5-Phospho-D-ribosyl)glycinamide → ADP + N2-Formyl-N1-(5-phospho-D-ribosyl)glycinamide + H+ + Phosphate | cytosol | 2.1.2.- | WP_051232293.1 | -
IMP dehydrogenase | H2O + IMP + NAD+ → H+ + NADH + Xanthosine 5'-phosphate | cytosol | 1.1.1.205 | WP_027587919.1 or (WP_027587918.1 and WP_027587919.1 and WP_051233074.1) | -
GMP synthase | ATP + Ammonium + Xanthosine 5'-phosphate → AMP + GMP + 2 H+ + Diphosphate | cytosol | 6.3.5.2 | WP_027587886.1 or WP_036924379.1 | -
GMP synthase | ATP + L-Glutamine + H2O + Xanthosine 5'-phosphate → AMP + L-Glutamate + GMP + 2 H+ + Diphosphate | cytosol | 6.3.5.2 | WP_027587886.1 or WP_027587923.1 or WP_036924379.1 | -
Orotidine-5'-phosphate decarboxylase | H+ + Orotidine 5'-phosphate → CO2 + UMP | cytosol | 4.1.1.23 | WP_027586658.1 | -
Phosphoribosylaminoimidazolesuccinocarboxamide synthase | 5-amino-1-(5-phospho-D-ribosyl)imidazole-4-carboxylate + L-Aspartate + ATP → (S)-2-[5-Amino-1-(5-phospho-D-ribosyl)imidazole-4-carboxamido]succinate + ADP + H+ + Phosphate | cytosol | 6.3.2.6 | WP_027587756.1 | -

Genes: WP_027587752.1, WP_027587750.1, WP_027587937.1, WP_036923868.1, WP_027587283.1, WP_027586657.1, WP_084648266.1, WP_036924238.1, WP_027587936.1, WP_051232293.1, WP_036924496.1, WP_027587886.1, WP_036924379.1, WP_027587923.1, WP_027587919.1, WP_027587918.1, WP_051233074.1, WP_027586658.1, WP_027586659.1, WP_027587751.1, WP_036925361.1, WP_027587756.1, WP_036925353.1, WP_036925357.1

Subsystem: Purine and Pyrimidine Biosynthesis